Pathway: D-Amino acid metabolism - Stenella coeruleoalba (striped dolphin)
KEGG pathway scoo00470
Organism: Stenella coeruleoalba (striped dolphin)
Derived from the reference map by orthology, which does not show that the pathway is active here.
Only part of this genome's gene assignments is listed here.
Class: Metabolism > Metabolism of other amino acids

Reactions
* cis-4-Hydroxy-D-proline => 1-Pyrroline-4-hydroxy-2-carboxylate. cis-4-Hydroxy-D-proline + Oxygen <=> 1-Pyrroline-4-hydroxy-2-carboxylate + Hydrogen peroxide (R04221, EC 1.4.3.3). Catalysed by D-amino-acid oxidase: DAO (307197561).
* D-Ornithine => 5-Amino-2-oxopentanoic acid. D-Ornithine + H2O + Oxygen <=> 5-Amino-2-oxopentanoic acid + Ammonia + Hydrogen peroxide (R02457, EC 1.4.3.3). Catalysed by D-amino-acid oxidase: DAO.
* D-Arginine => 5-Guanidino-2-oxopentanoate. D-Arginine + H2O + Oxygen <=> 5-Guanidino-2-oxopentanoate + Ammonia + Hydrogen peroxide (R02923, EC 1.4.3.3). Catalysed by D-amino-acid oxidase: DAO.
* D-Glutamine => D-Glutamate. D-Glutamine + H2O <=> D-Glutamate + Ammonia (R01579, EC 3.5.1.2). Catalysed by glutaminase: GLS (307187470).
* L-Serine <=> D-Serine (R00589, EC 5.1.1.18). Catalysed by serine racemase: SRR (307177558).
* D-Proline => 1-Pyrroline-2-carboxylate. D-Proline + Oxygen <=> 1-Pyrroline-2-carboxylate + Hydrogen peroxide (R02894, EC 1.4.3.3). Catalysed by D-amino-acid oxidase: DAO.
